Phosphatidylethanolamine biosynthesis in Malaciobacter halophilus

Class: Phospholipid metabolism. Proteins placed by automatic annotation (unreviewed entries).

Other members. Genes: CP960_08925 (A0A2N1J1Z3)
